Folate transport and metabolism - Saccharolobus caldissimus
KEGG pathway scas04981
Organism: Saccharolobus caldissimus (Prokaryotes > Archaea > Thermoproteota > Saccharolobus)
Derived from the reference map by orthology, which does not show that the pathway is active here.
Only part of this genome's gene assignments is listed here.
Class: Organismal Systems > Digestive system

## Genes
- SACC_04370: serine hydroxymethyltransferase [K00600; EC 2.1.2.1]
- SACC_12360: 5-formyltetrahydrofolate cyclo-ligase [K01934; EC 6.3.3.2]
